D-alanine biosynthesis in Microlunatus elymi

Class: Amino-acid biosynthesis. Proteins placed by automatic annotation (unreviewed entries).

Sub-pathway: D-alanine from L-alanine
Step 1 of 1: alanine racemase (EC 5.1.1.1). Genes: alr (FOE78_06435, A0A516PWN5)
  L-alanine = D-alanine [RHEA:20249]
